A KEGG organism pathway
Organism: Chanodichthys erythropterus (predatory carp) (Eukaryotes > Animals > Fishes > Cypriniformes)
Genes are placed on KEGG's reference pathway by orthology. The organism may not use every step.

[Interactions and regulation (reference wiring, genes placed by orthology)]
* egf activates egfra/137013462 [EGFR].
* egfra/137013462 [EGFR] activates plcg1/plcg2, stat5b, crk/crkl and shc1/shc2/shc3 by phosphorylation.
* egfra/137013462 [EGFR] activates src and grb2a/grb2b.
* plcg1/plcg2 is linked to camk2g1 group (camk2g1, camk2a, camk2g2, camk2b2, camk2d1, camk2d2, camk2b1) via D-myo-Inositol 1,4,5-trisphosphate.
* plcg1/plcg2 is linked to prkcaa group (prkcaa, prkcab, prkcbb, prkcba, prkcg) via Diacylglycerol.
* src activates ptk2ab/ptk2aa by phosphorylation.
* crk/crkl activates abl1/abl2.
* shc1/shc2/shc3 activates grb2a/grb2b.
* grb2a/grb2b activates sos2/sos1.
* sos2/sos1 activates hrasa group (hrasa, hrasb, kras, nras, zgc:55558).
* hrasa group activates braf group (braf, raf1a, raf1b, araf).
* braf group activates map2k1/map2k2b/map2k2a by phosphorylation.
* map2k1/map2k2b/map2k2a activates mapk3/mapk1 by phosphorylation.
* mapk3/mapk1 activates mycb/myca and elk1 by phosphorylation.
* grb2a/grb2b activates gab1.
* gab1 activates pik3cb group (pik3cb, pik3cd, pik3ca, pik3r2, pik3r3b, pik3r1, zgc:158659).
* pik3cb group is linked to akt1 group (akt1, akt3a, akt2, akt2l, akt3b, 137018700 [AKT]) via Phosphatidylinositol-3,4,5-trisphosphate.
* akt1 group activates mtor by phosphorylation.
* akt1 group inhibits bada/137030221 [BAD], gsk3bb/gsk3ba, cdkn1bb/cdkn1ba and cdkn1d/cdkn1a by phosphorylation.
* mtor activates rps6kb1b/rps6kb1a by phosphorylation.
* mtor inhibits eif4ebp1 by phosphorylation.
* egfra/137013462 [EGFR] activates plcg1/plcg2, cbl/cblb, stat5b and crk/crkl by phosphorylation.
* egfra/137013462 [EGFR] activates src and grb2a/grb2b.
* egfra/137013462 [EGFR] acts indirectly on nck1a group (nck1a, nck1b, nck2b, nck2a).
* nck1a group activates pak1 group (pak1, pak2a, pak2b, pak4, pak5, pak6b, 137033664 [PAK3], 137006865 [PAK6]).
* pak1 group acts indirectly on map2k4b/map2k4a/map2k7.
* map2k4b/map2k4a/map2k7 activates mapk8b group (mapk8b, mapk9, mapk10, mapk8a) by phosphorylation.
* mapk8b group activates jun/june and elk1 by phosphorylation.
* tgfa activates egfra/137013462 [EGFR].
* btc activates egfra/137013462 [EGFR] and erbb4a/137032937 [ERBB4]/137035332 [ERBB4].
* erbb4a/137032937 [ERBB4]/137035332 [ERBB4] activates shc1/shc2/shc3 by phosphorylation.
* erbb4a/137032937 [ERBB4]/137035332 [ERBB4] activates grb2a/grb2b and pik3cb group.
* erbb4a/137032937 [ERBB4]/137035332 [ERBB4] activates stat5b by phosphorylation.
* hbegfb/hbegfa activates egfra/137013462 [EGFR] and erbb4a/137032937 [ERBB4]/137035332 [ERBB4].
* erbb2 activates shc1/shc2/shc3 by phosphorylation.
* erbb2 activates grb2a/grb2b.
* nrg1 activates erbb3b/erbb3a and erbb4a/137032937 [ERBB4]/137035332 [ERBB4].
* erbb3b/erbb3a activates pik3cb group.
* nrg2a/nrg2b activates erbb3b/erbb3a and erbb4a/137032937 [ERBB4]/137035332 [ERBB4].
* The complex of erbb3b/erbb3a + erbb2 activates shc1/shc2/shc3 by phosphorylation.
* The complex of erbb3b/erbb3a + erbb2 activates grb2a/grb2b.
* nrg3b/137020024 [NRG3] activates erbb4a/137032937 [ERBB4]/137035332 [ERBB4].
* 137015453 [NRG4] activates erbb4a/137032937 [ERBB4]/137035332 [ERBB4].
* The complex of erbb4a/137032937 [ERBB4]/137035332 [ERBB4] + erbb2 activates shc1/shc2/shc3 by phosphorylation.
* The complex of erbb4a/137032937 [ERBB4]/137035332 [ERBB4] + erbb2 activates grb2a/grb2b and pik3cb group.

[Genes]
* nck1a (137002638): SH2/SH3 adapter protein Nck1 [K07365]
* mycb (137002917): transcriptional regulator Myc-B [K04377]
* map2k2b (137002995): dual specificity mitogen-activated protein kinase kinase 2b [K04369; EC 2.7.12.2]
* pik3r2 (137003113): phosphatidylinositol 3-kinase regulatory subunit beta isoform X1 [K02649]
* egfra (137003636): epidermal growth factor receptor isoform X1 [K04361; EC 2.7.10.1]
* pak2a (137003657): serine/threonine-protein kinase PAK 2a [K04410; EC 2.7.11.1]
* pik3cb (137004124): phosphatidylinositol 4,5-bisphosphate 3-kinase catalytic subunit beta isoform [K00922; EC 2.7.1.153]
* pak4 (137004407): serine/threonine-protein kinase PAK 4 [K05734; EC 2.7.11.1]
* cbl (137004487): E3 ubiquitin-protein ligase CBL isoform X1 [K04707; EC 2.3.2.27]
* crk (137004517): adapter molecule crk [K04438]
* rps6kb1b (137004988): ribosomal protein S6 kinase beta-1 [K04688; EC 2.7.11.1]
* akt1 (137006461): RAC-alpha serine/threonine-protein kinase [K04456; EC 2.7.11.1]
* 137006865: p21-activated kinase 6 [K05735; EC 2.7.11.1]
* erbb2 (137007326): receptor tyrosine-protein kinase erbB-2 isoform X1 [K05083; EC 2.7.10.1]
* camk2g1 (137007341): calcium/calmodulin-dependent protein kinase (CaM kinase) II gamma 1 isoform X1 [K04515; EC 2.7.11.17]
* stat5b (137007419): signal transducer and activator of transcription 5B isoform X1 [K11224]
* map2k4b (137007833): dual specificity mitogen-activated protein kinase kinase 4b isoform X1 [K04430; EC 2.7.12.2]
* nrg3b (137008162): pro-neuregulin-3, membrane-bound isoform [K05457]
* mapk8b (137008268): mitogen-activated protein kinase 8 isoform X1 [K04440; EC 2.7.11.24]
* erbb3b (137008704): receptor tyrosine-protein kinase erbB-3b [K05084; EC 2.7.10.1]
* src (137008711): proto-oncogene tyrosine-protein kinase Src [K05704; EC 2.7.10.2]
* pik3cd (137008719): phosphatidylinositol 4,5-bisphosphate 3-kinase catalytic subunit delta isoform isoform X1 [K00922; EC 2.7.1.153]
* plcg1 (137009720): 1-phosphatidylinositol 4,5-bisphosphate phosphodiesterase gamma-1 isoform X1 [K01116; EC 3.1.4.11]
* raf1a (137009724): raf-1 proto-oncogene, serine/threonine kinase a isoform X1 [K04366; EC 2.7.11.1]
* zgc:158659 (137009787): phosphatidylinositol 4,5-bisphosphate 3-kinase catalytic subunit alpha isoform [K00922; EC 2.7.1.153]
* prkcaa (137010730): protein kinase C, alpha, a [K02677; EC 2.7.11.13]
* grb2a (137010950): growth factor receptor-bound protein 2a isoform X1 [K04364]
* tgfa (137011258): protransforming growth factor alpha [K08774]
* nck2b (137011670): cytoplasmic protein NCK2b [K19862]
* erbb3a (137011682): receptor tyrosine-protein kinase erbB-3a isoform X1 [K05084; EC 2.7.10.1]
* pik3r3b (137011727): phosphoinositide-3-kinase, regulatory subunit 3b (gamma) isoform X1 [K02649]
* camk2a (137012019): calcium/calmodulin-dependent protein kinase type II subunit alpha [K04515; EC 2.7.11.17]
* mapk9 (137012088): mitogen-activated protein kinase 9 [K04440; EC 2.7.11.24]
* mapk10 (137012171): mitogen-activated protein kinase 10 isoform X1 [K04440; EC 2.7.11.24]
* eif4ebp1 (137012342): eukaryotic translation initiation factor 4E-binding protein 1 [K07205]
* nrg2a (137012606): neuregulin 2a isoform X1 [K05456]
* btc (137012659): probetacellulin [K09783]
* hbegfb (137012800): heparin-binding EGF-like growth factor b [K08523]
* shc3 (137012826): SHC-transforming protein 3 [K17448]
* bada (137012850): uncharacterized protein bada [K02158]
* crkl (137012972): crk-like protein [K04438]
* 137013462: epidermal growth factor receptor-like [K04361; EC 2.7.10.1]
* myca (137013555): transcriptional regulator Myc-A [K04377]
* nck1b (137014056): SH2/SH3 adapter protein Nck1 isoform X1 [K07365]
* hrasa (137014687): HRas proto-oncogene, GTPase a isoform X1 [K02833]
* cdkn1bb (137015007): cyclin dependent kinase inhibitor 1Bb [K06624]
* egf (137015259): pro-epidermal growth factor [K04357]
* 137015453: neuregulin 4 [K05458]
* kras (137015480): GTPase KRas isoform X1 [K07827]
* map2k4a (137017221): dual specificity mitogen-activated protein kinase kinase 4a isoform X1 [K04430; EC 2.7.12.2]
* grb2b (137017360): growth factor receptor-bound protein 2b [K04364]
* zgc:55558 (137017475): GTPase KRas [K07827]
* mapk3 (137017505): mitogen-activated protein kinase 3 [K04371; EC 2.7.11.24]
* hbegfa (137017671): heparin-binding EGF-like growth factor a [K08523]
* prkcbb (137017725): protein kinase C beta type isoform X1 [K19662; EC 2.7.11.13]
* prkcab (137018000): protein kinase C alpha type [K02677; EC 2.7.11.13]
* 137018700: RAC serine/threonine-protein kinase [K04456; EC 2.7.11.1]
* pak6b (137019264): serine/threonine-protein kinase PAK 6b isoform X1 [K05735; EC 2.7.11.1]
* pak5 (137019291): serine/threonine-protein kinase PAK 5 isoform X1 [K05736; EC 2.7.11.1]
* jun (137019377): transcription factor AP-1 [K04448]
* 137020024: neuregulin 3 [K05457]
* nrg2b (137020449): neuregulin 2b isoform X1 [K05456]
* akt3a (137020466): RAC-gamma serine/threonine-protein kinase [K04456; EC 2.7.11.1]
* camk2g2 (137020496): calcium/calmodulin-dependent protein kinase type II subunit gamma isoform X1 [K04515; EC 2.7.11.17]
* mapk8a (137020639): mitogen-activated protein kinase 8 isoform X1 [K04440; EC 2.7.11.24]
* sos2 (137020722): son of sevenless homolog 2 [K03099]
* sos1 (137021365): son of sevenless homolog 1 [K03099]
* pik3ca (137021461): phosphatidylinositol 4,5-bisphosphate 3-kinase catalytic subunit alpha isoform isoform X1 [K00922; EC 2.7.1.153]
* raf1b (137021787): RAF proto-oncogene serine/threonine-protein kinase isoform X1 [K04366; EC 2.7.11.1]
* pak1 (137022705): serine/threonine-protein kinase PAK 1 isoform X1 [K04409; EC 2.7.11.1]
* akt2 (137023110): RAC-beta serine/threonine-protein kinase [K04456; EC 2.7.11.1]
* plcg2 (137023276): 1-phosphatidylinositol 4,5-bisphosphate phosphodiesterase gamma-2 [K05859; EC 3.1.4.11]
* map2k1 (137023351): dual specificity mitogen-activated protein kinase kinase 1 [K04368; EC 2.7.12.2]
* braf (137024359): serine/threonine-protein kinase B-raf isoform X1 [K04365; EC 2.7.11.1]
* cdkn1ba (137024465): cyclin-dependent kinase inhibitor 1Ba [K06624]
* cdkn1d (137024651): cyclin-dependent kinase inhibitor 1D [K06625]
* prkcg (137025670): protein kinase C alpha type [K19663; EC 2.7.11.13]
* mtor (137026734): serine/threonine-protein kinase mTOR isoform X1 [K07203; EC 2.7.11.1]
* elk1 (137026861): ETS domain-containing protein Elk-1 isoform X1 [K04375]
* nras (137026886): GTPase NRas [K07828]
* abl2 (137026924): tyrosine-protein kinase ABL2 isoform X1 [K08887; EC 2.7.10.2]
* shc2 (137027760): SHC-transforming protein 2 isoform X1 [K17447]
* pak2b (137028087): serine/threonine-protein kinase PAK 2b isoform X1 [K04410; EC 2.7.11.1]
* akt2l (137028469): v-akt murine thymoma viral oncogene homolog 2, like [K04456; EC 2.7.11.1]
* camk2b2 (137028537): calcium/calmodulin-dependent protein kinase (CaM kinase) II [K04515; EC 2.7.11.17]
* cblb (137028712): E3 ubiquitin-protein ligase CBL-B [K22517; EC 2.3.2.27]
* rps6kb1a (137028719): ribosomal protein S6 kinase beta-1 [K04688; EC 2.7.11.1]
* nrg1 (137028960): pro-neuregulin-1, membrane-bound isoform isoform X1 [K05455]
* map2k2a (137029156): dual specificity mitogen-activated protein kinase kinase 2a [K04369; EC 2.7.12.2]
* cdkn1a (137029320): cyclin-dependent kinase inhibitor 1 isoform X1 [K06625]
* camk2d1 (137030139): calcium/calmodulin-dependent protein kinase type II delta 1 chain isoform X1 [K04515; EC 2.7.11.17]
* 137030221: Bcl-2-antagonist of cell death [K02158]
* hrasb (137031219): HRas proto-oncogene, GTPase b [K02833]
* erbb4a (137031449): receptor tyrosine-protein kinase erbB-4 [K05085; EC 2.7.10.1]
* akt3b (137031545): RAC-gamma serine/threonine-protein kinase [K04456; EC 2.7.11.1]
* gsk3bb (137031622): glycogen synthase kinase 3 beta, genome duplicate b isoform X1 [K03083; EC 2.7.11.26]
* map2k7 (137031976): dual specificity mitogen-activated protein kinase kinase 7 isoform X1 [K04431; EC 2.7.12.2]
* camk2d2 (137032154): calcium/calmodulin-dependent protein kinase type II delta 2 chain isoform X1 [K04515; EC 2.7.11.17]
* 137032937: receptor tyrosine-protein kinase erbB-4 [K05085; EC 2.7.10.1]
* prkcba (137033110): protein kinase C, beta a isoform X1 [K19662; EC 2.7.11.13]
* gab1 (137033118): GRB2-associated-binding protein 1 isoform X1 [K09593]
* mapk1 (137033586): mitogen-activated protein kinase 1 isoform X1 [K04371; EC 2.7.11.24]
* 137033664: p21-activated kinase 3 [K05733; EC 2.7.11.1]
* abl1 (137033676): tyrosine-protein kinase ABL1 isoform X1 [K06619; EC 2.7.10.2]
* araf (137033785): serine/threonine-protein kinase A-Raf [K08845; EC 2.7.11.1]
* camk2b1 (137033820): calcium/calmodulin-dependent protein kinase (CaM kinase) II beta 1 isoform X1 [K04515; EC 2.7.11.17]
* ptk2ab (137034192): focal adhesion kinase 1 isoform X1 [K05725; EC 2.7.10.2]
* june (137034610): junE proto-oncogene, AP-1 transcription factor subunit [K04448]
* pik3r1 (137035124): phosphatidylinositol 3-kinase regulatory subunit alpha isoform X1 [K02649]
* 137035332: receptor tyrosine-protein kinase erbB-4 [K05085; EC 2.7.10.1]
* shc1 (137035868): SHC-transforming protein 1 isoform X1 [K06279]
* nck2a (137036299): cytoplasmic protein NCK2a isoform X1 [K19862]
* gsk3ba (137036344): glycogen synthase kinase-3 beta isoform X1 [K03083; EC 2.7.11.26]
* ptk2aa (137037504): protein tyrosine kinase 2aa isoform X1 [K05725; EC 2.7.10.2]

[Compounds on the reference map, across all species]
Calcium cation; Diacylglycerol; D-myo-Inositol 1,4,5-trisphosphate; Phosphatidylinositol-3,4,5-trisphosphate

This pathway is ErbB signaling pathway - Chanodichthys erythropterus (predatory carp).
KEGG pathway cery04012
Class: Environmental Information Processing > Signal transduction

The ErbB family of receptor tyrosine kinases (RTKs) couples binding of extracellular growth factor ligands to intracellular signaling pathways regulating diverse biologic responses, including proliferation, differentiation, cell motility, and survival. Ligand binding to the four closely related members of this RTK family -epidermal growth factor receptor (EGFR, also known as ErbB-1 or HER1), ErbB-2 (HER2), ErbB-3 (HER3), and ErbB-4 (HER4)-induces the formation of receptor homo- and heterodimers and the activation of the intrinsic kinase domain, resulting in phosphorylation on specific tyrosine residues (pY) within the cytoplasmic tail. Signaling effectors containing binding pockets for pY-containing peptides are recruited to activated receptors and induce the various signaling pathways. The Shc- and/or Grb2-activated mitogen-activated protein kinase (MAPK) pathway is a common target downstream of all ErbB receptors. Similarly, the phosphatidylinositol-3-kinase (PI-3K) pathway is directly or indirectly activated by most ErbBs. Several cytoplasmic docking proteins appear to be recruited by specific ErbB receptors and less exploited by others. These include the adaptors Crk, Nck, the phospholipase C gamma (PLCgamma), the intracellular tyrosine kinase Src, or the Cbl E3 ubiquitin protein ligase.

[Related pathways]
* MAPK signaling pathway; Calcium signaling pathway; Cell cycle; mTOR signaling pathway
